Pathway: Steroid biosynthesis - Mya arenaria (softshell)
KEGG pathway maea00100
Organism: Mya arenaria (softshell) (Eukaryotes > Animals > other Protostomes > Mollusks)
Derived from the reference map by orthology, which does not show that the pathway is active here.
Only part of this genome's gene assignments is listed here.
Class: Metabolism > Lipid metabolism

## Reactions
  4alpha-Methyl-5alpha-ergosta-8,14,24(28)-trien-3beta-ol => 4alpha-Methylfecosterol. 4alpha-Methyl-5alpha-ergosta-8,14,24(28)-trien-3beta-ol + NADPH + H+ <=> 4alpha-Methylfecosterol + NADP+ (R07483, EC 1.3.1.70). Catalysed by Delta14-sterol reductase: 128209699.
  4alpha-Methylfecosterol <=> 24-Methylenelophenol (R07484, EC 5.3.3.5). Catalysed by cholestenol Delta-isomerase: 128217873.
  5-Dehydroavenasterol <=> Isofucosterol (R07487, EC 1.3.1.21). Catalysed by 7-dehydrocholesterol reductase: 128230743.
  Isofucosterol => beta-Sitosterol. Isofucosterol + NADPH + H+ <=> beta-Sitosterol + NADP+ (R07488, EC 1.3.1.-). Catalysed by Delta24-sterol reductase: 128213589.
  5-Dehydroepisterol <=> 24-Methylenecholesterol (R07492, EC 1.3.1.21). Catalysed by 7-dehydrocholesterol reductase: 128230743.
  24-Methylenecholesterol => Campesterol. 24-Methylenecholesterol + NADPH + H+ <=> Campesterol + NADP+ (R07493, EC 1.3.1.-). Catalysed by Delta24-sterol reductase: 128213589.
  4,4-Dimethyl-5alpha-cholesta-8,14,24-trien-3beta-ol => 14-Demethyllanosterol. 14-Demethyllanosterol + NADP+ <=> 4,4-Dimethyl-5alpha-cholesta-8,14,24-trien-3beta-ol + NADPH + H+ (R05639, EC 1.3.1.70). Catalysed by Delta14-sterol reductase: 128209699.
  3-Keto-4-methylzymosterol => 4alpha-Methylzymosterol. 3-Keto-4-methylzymosterol + NADPH + H+ <=> 4alpha-Methylzymosterol + NADP+ (R07495, EC 1.1.1.270). Catalysed by 17beta-estradiol 17-dehydrogenase / 3beta-hydroxysteroid 3-dehydrogenase: 128233705.
  Zymosterone => Zymosterol. Zymosterone + NADPH + H+ <=> Zymosterol + NADP+ (R12405, EC 1.1.1.270). Catalysed by 17beta-estradiol 17-dehydrogenase / 3beta-hydroxysteroid 3-dehydrogenase: 128233705.
  Zymosterol <=> 5alpha-Cholest-8-en-3beta-ol. Zymosterol + NADPH + H+ <=> 5alpha-Cholest-8-en-3beta-ol + NADP+ (R07498, EC 1.3.1.72). Catalysed by Delta24-sterol reductase: 128213589.
  5alpha-Cholest-8-en-3beta-ol => Lathosterol. Lathosterol <=> 5alpha-Cholest-8-en-3beta-ol (R03353, EC 5.3.3.5). Catalysed by cholestenol Delta-isomerase: 128217873.
  7-Dehydrocholesterol => Cholesterol. Cholesterol + NAD+ <=> 7-Dehydrocholesterol + NADH + H+ (R01451, EC 1.3.1.21). Catalysed by 7-dehydrocholesterol reductase: 128230743.
  7-Dehydrocholesterol => Cholesterol. Cholesterol + NADP+ <=> 7-Dehydrocholesterol + NADPH + H+ (R01456, EC 1.3.1.21). Catalysed by 7-dehydrocholesterol reductase: 128230743.
  Calcidiol => Calcitriol. Calcidiol + 2 Reduced adrenal ferredoxin + 2 H+ + Oxygen <=> Calcitriol + Oxidized adrenal ferredoxin + H2O (R03610, EC 1.14.15.18). Catalysed by calcidiol 1-monooxygenase (25-hydroxyvitamin D3 1alpha-hydroxylase): 128243703.
  24-Methylenecholesterol => 24-epi-Campesterol. 24-Methylenecholesterol + NADPH + H+ <=> 24-epi-Campesterol + NADP+ (R11096, EC 1.3.1.-). Catalysed by Delta24-sterol reductase: 128213589.
  Lanosterol <=> 24,25-Dihydrolanosterol. Lanosterol + NADPH + H+ <=> 24,25-Dihydrolanosterol + NADP+ (R03689, EC 1.3.1.72). Catalysed by Delta24-sterol reductase: 128213589.
  14-Demethyllanosterol <=> 4,4-Dimethyl-5alpha-cholesta-8-en-3beta-ol. 14-Demethyllanosterol + NADPH + H+ <=> 4,4-Dimethyl-5alpha-cholesta-8-en-3beta-ol + NADP+ (R07499, EC 1.3.1.72). Catalysed by Delta24-sterol reductase: 128213589.
  Zymosterol <=> 5alpha-Cholesta-7,24-dien-3beta-ol (R04804, EC 5.3.3.5). Catalysed by cholestenol Delta-isomerase: 128217873.
  7-Dehydrodesmosterol <=> 7-Dehydrocholesterol. 7-Dehydrodesmosterol + NADPH + H+ <=> 7-Dehydrocholesterol + NADP+ (R07507, EC 1.3.1.72). Catalysed by Delta24-sterol reductase: 128213589.
  Lathosterol <=> 5alpha-Cholesta-7,24-dien-3beta-ol. Lathosterol + NADP+ <=> 5alpha-Cholesta-7,24-dien-3beta-ol + NADPH + H+ (R05703, EC 1.3.1.72). Catalysed by Delta24-sterol reductase: 128213589.
  Cholesterol <=> Desmosterol. Cholesterol + NADP+ <=> Desmosterol + H+ + NADPH (R01457, EC 1.3.1.72). Catalysed by Delta24-sterol reductase: 128213589.
  Cholesterol <=> Cholesterol ester. Acyl-CoA + Cholesterol <=> CoA + Cholesterol ester (R01461, EC 2.3.1.26). Catalysed by sterol O-acyltransferase: 128229585.
  Cholesterol ester => Cholesterol. Cholesterol ester + H2O <=> Cholesterol + Fatty acid (R01462, EC 3.1.1.13). Catalysed by lysosomal acid lipase/cholesteryl ester hydrolase: 128215063; bile salt-stimulated lipase: 128237532.
